Pathway: beta-Lactam resistance - Magnetospirillum sp. XM-1
KEGG pathway magx01501
Organism: Magnetospirillum sp. XM-1 (Prokaryotes > Bacteria > Alphaproteobacteria > Magnetospirillum)
The steps and any description are KEGG's general ones. This genome's genes are matched to them by orthology.
Class: Human Diseases > Drug resistance: antimicrobial

The beta-lactam antibiotics are the most widely used group of antibiotics, which exert their effect by interfering with the structural crosslinking of peptidoglycans in bacterial cell walls. Over the past decades, a rapid increase in the number of beta-lactam-resistant clinical isolates is observed. Bacterial resistance to beta-lactam antibiotics can be achieved by any of the following strategies: producing inactivating enzymes called beta-lactamases, altering the beta-lactam targets of penicillin-binding proteins (PBPs), reducing transport of beta-lactams into the periplasmic space via changes in porins, and using the mechanisms for exclusion of beta-lactams by way of efflux pumps. Resistance may result from intrinsic properties of organisms, through gene mutations, and through plasmid- and transposon-specified genes.

Interactions and regulation (reference wiring, genes placed by orthology):
XM1_1292 [penP] inhibits beta-Lactam antibiotics.
beta-Lactam antibiotics inhibits mrcA/XM1_0156 [mrcA], mrdA, ftsI and the complex of XM1_4269 [acrA] group (XM1_4269 [acrA], XM1_3761 [acrA], XM1_3773 [acrA], XM1_4577 [acrA], XM1_2708 [acrA]) + XM1_3065 [tolC]/XM1_4313 [oprM]/XM1_3338 [oprM].
beta-Lactam antibiotics indirectly activates ampG.
ampG indirectly activates nagZ.

Genes:
ampG (XM1_0785): permease of the major facilitator superfamily, AmpG-like [K08218]
nagZ (XM1_3291): Beta-N-acetylhexosaminidase [K01207; EC 3.2.1.52]
XM1_1292: Beta-lactamase OXY-2(Beta-lactamase/transpeptidase-like, 38-293) [K17836; EC 3.5.2.6]
XM1_4269: Putative RND efflux membrane fusion protein precursor [K03585]
XM1_3761: conserved protein of unknown function(containing RND_mfp: efflux transporter, RND family, MFP subun domain,125-237;containing HlyD_3 domain,133-222;containing HlyD-like secretion proteins domain 22-242) [K03585]
XM1_3773: HlyD family secretion protein [K03585]
XM1_4577: putative membrane-fusion protein (or HlyD family secretion protein) [K03585]
XM1_2708: conserved exported protein of unknown function [K03585]
XM1_4313: putative multidrug efflux outer membrane protein, RND family [K18139]
XM1_3338: Outer membrane protein [K18139]
XM1_3065: putative outer membrane efflux protein [K12340]
mrcA (XM1_4147): Penicillin-binding protein 1A [K05366; EC 2.4.99.28, 3.4.16.4]
XM1_0156: putative penicillin-binding protein [K05366; EC 2.4.99.28, 3.4.16.4]
mrdA (XM1_4390): Cell division protein FtsI/penicillin-binding protein 2 [K05515; EC 3.4.16.4]
ftsI (XM1_1517): division-specific transpeptidase, penicillin-binding protein(Penicillin-binding protein, dimerisation domain,79-255;Beta-lactamase/transpeptidase-like, 225-559) [K03587; EC 3.4.16.4]

Related pathways:
Peptidoglycan biosynthesis
